Pathway: Sphingolipid metabolism - Pelagerythrobacter marinus
KEGG pathway pmas00600
Organism: Pelagerythrobacter marinus (Prokaryotes > Bacteria > Alphaproteobacteria > Pelagerythrobacter)
Genes are placed on KEGG's reference pathway by orthology. The organism may not use every step.
Only part of this genome's gene assignments is listed here.
Class: Metabolism > Lipid metabolism

Reactions:
  Palmitoyl-CoA => 3-Dehydrosphinganine. Palmitoyl-CoA + L-Serine <=> 3-Dehydrosphinganine + CoA + CO2 (R01281, EC 2.3.1.50). Catalysed by serine palmitoyltransferase: NCF86_11940.
